Organism: Homo sapiens

Components:
ZNF316 (Zinc finger protein 316, UniProt A6NFI3)
ZNF324 (Zinc finger protein 324A, UniProt O75467)
ZNF445 (Zinc finger protein 445, UniProt P59923)
ZNF45 (Zinc finger protein 45, UniProt Q02386)
ZNF92 (Zinc finger protein 92, UniProt Q03936)
ZNF169 (Zinc finger protein 169, UniProt Q14929)
ZNF528 (Zinc finger protein 528, UniProt Q3MIS6)
ZNF324B (Zinc finger protein 324B, UniProt Q6AW86)
ZNF707 (Zinc finger protein 707, UniProt Q96C28)
RBAK (RB-associated KRAB zinc finger protein, UniProt Q9NYW8)

hu.MAP: huMAP3_10771.1
Evidence: machine learning method evidence used in automatic assertion (ECO:0008004)

Complex: Predicted complex RBAK-ZNF169-ZNF316-ZNF324 and others
Complex Portal accession: CPX-23081